Vitamin B6 metabolism - Austwickia sp. Fred_18-Q3-R57-64_BATAC.85v2
KEGG pathway aus00750
Organism: Austwickia sp. Fred_18-Q3-R57-64_BATAC.85v2 (Prokaryotes > Bacteria > Actinomycetota > Austwickia)
Projected from a reference pathway through KEGG orthologs, so not all of it need apply to this organism.
Class: Metabolism > Metabolism of cofactors and vitamins

Reactions
2-Oxo-3-hydroxy-4-phosphobutanoate <=> O-Phospho-4-hydroxy-L-threonine. O-Phospho-4-hydroxy-L-threonine + 2-Oxoglutarate <=> 2-Oxo-3-hydroxy-4-phosphobutanoate + L-Glutamate (R05085, EC 2.6.1.52). Catalysed by phosphoserine aminotransferase: serC (IPK37_10000).
D-Ribose 5-phosphate + D-Glyceraldehyde 3-phosphate + L-Glutamine => Pyridoxal phosphate. D-Ribose 5-phosphate + D-Glyceraldehyde 3-phosphate + L-Glutamine <=> Pyridoxal phosphate + L-Glutamate + 3 H2O + Orthophosphate (R10089, EC 4.3.3.6). Catalysed by pyridoxal 5'-phosphate synthase pdxS subunit: pdxS (IPK37_17000); pyridoxal 5'-phosphate synthase pdxT subunit: pdxT (IPK37_17005).
O-Phospho-4-hydroxy-L-threonine => 4-Hydroxy-L-threonine. O-Phospho-4-hydroxy-L-threonine + H2O <=> 4-Hydroxy-L-threonine + Orthophosphate (R05086, EC 4.2.3.1). Catalysed by threonine synthase: IPK37_01875, IPK37_16875.
Pyridoxal => Pyridoxal phosphate. ATP + Pyridoxal <=> ADP + Pyridoxal phosphate (R00174, EC 2.7.1.35). Catalysed by pyridoxine kinase: IPK37_05010.
Pyridoxine => Pyridoxine phosphate. ATP + Pyridoxine <=> ADP + Pyridoxine phosphate (R01909, EC 2.7.1.35). Catalysed by pyridoxine kinase: IPK37_05010.
Pyridoxamine => Pyridoxamine phosphate. ATP + Pyridoxamine <=> ADP + Pyridoxamine phosphate (R02493, EC 2.7.1.35). Catalysed by pyridoxine kinase: IPK37_05010.

Modules complete in this genome
Pyridoxal phosphate biosynthesis, R5P + glyceraldehyde-3P + glutamine => pyridoxal-P (M00916)
